# Glycolysis / Gluconeogenesis - Campylobacter rectus
KEGG pathway crx00010
Organism: Campylobacter rectus (Prokaryotes > Bacteria > Campylobacterota > Campylobacter)
Genes are placed on KEGG's reference pathway by orthology. The organism may not use every step.
Class: Metabolism > Carbohydrate metabolism

Gluconeogenesis, oxaloacetate => fructose-6P (module M00003, complete in this genome):
1. Oxaloacetate => Phosphoenolpyruvate. ATP + Oxaloacetate <=> ADP + Phosphoenolpyruvate + CO2 (R00341, EC 4.1.1.49). Catalysed by phosphoenolpyruvate carboxykinase (ATP): pckA (CRECT_0497).
2. Phosphoenolpyruvate <=> 2-Phospho-D-glycerate. 2-Phospho-D-glycerate <=> Phosphoenolpyruvate + H2O (R00658, EC 4.2.1.11). Catalysed by enolase 1/2/3: eno (CRECT_0187).
3. 2-Phospho-D-glycerate <=> 3-Phospho-D-glycerate (R01518, EC 5.4.2.12). Catalysed by 2,3-bisphosphoglycerate-independent phosphoglycerate mutase: pgm (CRECT_1949).
4. 3-Phospho-D-glycerate <=> 3-Phospho-D-glyceroyl phosphate. ATP + 3-Phospho-D-glycerate <=> ADP + 3-Phospho-D-glyceroyl phosphate (R01512, EC 2.7.2.3). Catalysed by phosphoglycerate kinase: pgk (CRECT_1757).
5. 3-Phospho-D-glyceroyl phosphate <=> D-Glyceraldehyde 3-phosphate. D-Glyceraldehyde 3-phosphate + Orthophosphate + NAD+ <=> 3-Phospho-D-glyceroyl phosphate + NADH + H+ (R01061, EC 1.2.1.12). Catalysed by glyceraldehyde 3-phosphate dehydrogenase (phosphorylating): gapA (CRECT_1758).
6. D-Glyceraldehyde 3-phosphate <=> Glycerone phosphate (R01015, EC 5.3.1.1). Catalysed by triosephosphate isomerase (TIM): tpiA (CRECT_1756).
7. Glycerone phosphate + D-Glyceraldehyde 3-phosphate <=> D-Fructose 1,6-bisphosphate. D-Fructose 1,6-bisphosphate <=> Glycerone phosphate + D-Glyceraldehyde 3-phosphate (R01068, EC 4.1.2.13). Catalysed by fructose-bisphosphate aldolase, class II: fbaA (CRECT_0938).
8. D-Fructose 1,6-bisphosphate => D-Fructose 6-phosphate. D-Fructose 1,6-bisphosphate + H2O <=> D-Fructose 6-phosphate + Orthophosphate (R00762, EC 3.1.3.11). Catalysed by fructose-1,6-bisphosphatase I: fbp (CRECT_1570).

Glycolysis (Embden-Meyerhof pathway), glucose => pyruvate (module M00001, partly present):
1. alpha-D-Glucose => alpha-D-Glucose 6-phosphate. Reaction R01786 or R02189 or R09085. No gene is listed for this step.
2. alpha-D-Glucose 6-phosphate <=> D-Fructose 6-phosphate (R13199, EC 5.3.1.9). Catalysed by glucose-6-phosphate isomerase: pgi (CRECT_0646).
3. D-Fructose 6-phosphate => D-Fructose 1,6-bisphosphate. Reaction R00756 or R05805. No gene is listed for this step.
4. D-Fructose 1,6-bisphosphate <=> Glycerone phosphate + D-Glyceraldehyde 3-phosphate. Reaction R01068 (fbaA), as in step 7 of module M00003.
5. Glycerone phosphate <=> D-Glyceraldehyde 3-phosphate. Reaction R01015 (tpiA), as in step 6 of module M00003.
6. D-Glyceraldehyde 3-phosphate <=> 3-Phospho-D-glyceroyl phosphate. Reaction R01061 (gapA), as in step 5 of module M00003.
7. 3-Phospho-D-glyceroyl phosphate <=> 3-Phospho-D-glycerate. Reaction R01512 (pgk), as in step 4 of module M00003.
8. 3-Phospho-D-glycerate <=> 2-Phospho-D-glycerate. Reaction R01518 (pgm), as in step 3 of module M00003.
9. 2-Phospho-D-glycerate <=> Phosphoenolpyruvate. Reaction R00658 (eno), as in step 2 of module M00003.
10. Phosphoenolpyruvate => Pyruvate. ATP + Pyruvate <=> ADP + Phosphoenolpyruvate (R00200, EC 2.7.1.40). Catalysed by pyruvate kinase: pykF (CRECT_0456).

Further reactions:
Pyruvate <=> Acetyl-CoA. 2 Reduced ferredoxin + Acetyl-CoA + CO2 + 2 H+ <=> 2 Oxidized ferredoxin + Pyruvate + CoA (R01196, EC 1.2.7.1, 1.2.7.11). Catalysed by 2-oxoglutarate/2-oxoacid ferredoxin oxidoreductase subunit alpha: oorA (CRECT_1214); 2-oxoglutarate/2-oxoacid ferredoxin oxidoreductase subunit beta: oorB (CRECT_1213); pyruvate-ferredoxin/flavodoxin oxidoreductase: por (CRECT_0388).
alpha-D-Glucose 6-phosphate <=> beta-D-Glucose 6-phosphate (R02739, EC 5.3.1.9). Catalysed by glucose-6-phosphate isomerase: pgi.
alpha-D-Glucose 6-phosphate <=> beta-D-Fructose 6-phosphate (R02740, EC 5.3.1.9). Catalysed by glucose-6-phosphate isomerase: pgi.
Acetaldehyde <=> Acetate. Acetaldehyde + NAD+ + H2O <=> Acetate + NADH + H+ (R00710, EC 1.2.1.3). Catalysed by aldehyde dehydrogenase (NAD+): aldB (CRECT_2215).
D-Glucose 1-phosphate <=> alpha-D-Glucose 6-phosphate (R00959, EC 5.4.2.2). Catalysed by phosphomannomutase / phosphoglucomutase: CRECT_0851.

Modules complete in this genome:
Glycolysis, core module involving three-carbon compounds (M00002)
Gluconeogenesis, oxaloacetate => fructose-6P (M00003)
Pyruvate oxidation, pyruvate => acetyl-CoA (M00307)
